Organism: Aquifex aeolicus VF5. Proteins placed by automatic annotation (unreviewed entries).

Sub-pathway: UDP-alpha-D-glucuronate from UDP-alpha-D-glucose
Step 1 of 1: UDP-glucose 6-dehydrogenase (EC 1.1.1.22). Genes: nsd (aq_024, O66443)
  UDP-alpha-D-glucose + 2 NAD(+) + H2O = UDP-alpha-D-glucuronate + 2 NADH + 3 H(+) [RHEA:23596]

Pathway: UDP-alpha-D-glucuronate biosynthesis (nucleotide-sugar biosynthesis) in Aquifex aeolicus VF5.
